AMP biosynthesis via de novo pathway in Weissella ceti

Class: Purine metabolism. Proteins placed by automatic annotation (unreviewed entries).

Sub-pathway: AMP from IMP
Step 1 of 2: adenylosuccinate synthase (EC 6.3.4.4). Genes: purA (WS74_0115, A0A075TXX1)
  IMP + L-aspartate + GTP = N(6)-(1,2-dicarboxyethyl)-AMP + GDP + phosphate + 2 H(+) [RHEA:15753]
Step 2 of 2: adenylosuccinate lyase (EC 4.3.2.2). Genes: WS74_0930 (A0A075U0T1)
  N(6)-(1,2-dicarboxyethyl)-AMP = fumarate + AMP [RHEA:16853]
  (2S)-2-[5-amino-1-(5-phospho-beta-D-ribosyl)imidazole-4-carboxamido]succinate = 5-amino-1-(5-phospho-beta-D-ribosyl)imidazole-4-carboxamide + fumarate [RHEA:23920]
